Organism: Brassica oleracea var. oleracea
Source: Boleracea_oleraceaCyc enzyme list, placed on PMN pathways by enzyme name (computationally predicted pathway/genome database)

Reaction steps:
1. salicylate + UDP-α-D-glucose => salicylate 2-O-β-D-glucoside + UDP + H+ (EC 2.4.1)
   enzyme: salicylate glucosyltransferase, encoded by Bo4g021060, Bo2g022050, Bo4g021070, Bo3g036930, Bo12185s010, Bo3g036900, Bo3g036870, Bo3g036890

Genes (8): Bo4g021060, Bo2g022050, Bo4g021070, Bo3g036930, Bo12185s010, Bo3g036900, Bo3g036870, Bo3g036890

Pathway name: salicylate glucosides biosynthesis IV

Identifier: PWY-6762
Synonyms: SA glucosides biosynthesis IV; salicylate 2-O-β-D-glucoside biosynthesis; salicylic acid glucosides biosynthesis IV; SAG-β-D-glucoside biosynthesis; salicylic acid 2-O-β-D-glucoside biosynthesis
Pathway class: Salicylate Biosynthesis
Evidence in the reference record: experimental
References: PMID 20177744, 18248508

Summary (from the reference record of this pathway):
General Background Salicylic acid (salicylate; SA) is an aromatic compound commonly found throughout the plant kingdom that is also found in some bacteria. In plants SA affects numerous biological and physiological processes, including plant defense (via the systematic acquired resistance system [PMID 15283665, 12873532]), allelopathy, flowering, and stomatal movement. Given its important signaling role, plants often chemically modify SA by attaching glycosyl, methyl, or other groups to SA to alters its activity, volatility, or other properties. In particular, salicylate 2-O-β-D-glucoside (SAG) is believed to be more water-soluble than SA, thus enabling it enter the vacuole more easily via an ABC transporter or a H+-antiporter [PMID 15032822, 15871031]. This process may serve to prevent plants from being over-exposed to active SA and/or may enable the storage of this important signaling compound [PMID 18248508]. Notably, in some species, enzymes that perform this glucosylation are up-regulated as levels of SA rise. About This Pathway A number of plant species have been shown to catalyze the formation of SAG, such as Nicotiana tabacum (tobacco) [PMID 15871031], Populus (poplar) species and hybrids, [PMID 20177744, 17599371], Brassica napus [PMID 19449088], and Oryza sativa (rice) [PMID 12228500]. SAG may be further modified to produce additional salicylate glucosides that differ between species. For example, 2,5-dihydroxybenzoate 2-O-β-D-glucoside is made by Arabidopsis thaliana col (see salicylate glucosides biosynthesis I) [PMID 18248508].
